L-valine biosynthesis in Minwuia thermotolerans

Class: Amino-acid biosynthesis. Proteins placed by automatic annotation (unreviewed entries).

Sub-pathway: L-valine from pyruvate
Step 1 of 4: acetolactate synthase (EC 2.2.1.6). Genes: CVT23_05085 (A0A2M9G4U6), CVT23_05080 (A0A2M9G4V8)
  2 pyruvate + H(+) = (2S)-2-acetolactate + CO2 [RHEA:25249]
Step 2 of 4: ketol-acid reductoisomerase (NADP(+)) (EC 1.1.1.86); ketol-acid reductoisomerase [NAD(P)(+)] (EC 1.1.1.383). Genes: ilvC (CVT23_05090, A0A2M9G4Z9)
  (2R)-2,3-dihydroxy-3-methylbutanoate + NADP(+) = (2S)-2-acetolactate + NADPH + H(+) [RHEA:22068]
  (2R,3R)-2,3-dihydroxy-3-methylpentanoate + NADP(+) = (S)-2-ethyl-2-hydroxy-3-oxobutanoate + NADPH + H(+) [RHEA:13493]
Step 3 of 4: dihydroxy-acid dehydratase (EC 4.2.1.9). Genes: ilvD (CVT23_09790, A0A2M9G2V7)
  (2R)-2,3-dihydroxy-3-methylbutanoate = 3-methyl-2-oxobutanoate + H2O [RHEA:24809]
  (2R,3R)-2,3-dihydroxy-3-methylpentanoate = (S)-3-methyl-2-oxopentanoate + H2O [RHEA:27694]
Step 4 of 4: branched-chain-amino-acid transaminase (EC 2.6.1.42). Genes: ilvE (CVT23_15565, A0A2M9FZ52)
  L-leucine + 2-oxoglutarate = 4-methyl-2-oxopentanoate + L-glutamate [RHEA:18321]
  L-valine + 2-oxoglutarate = 3-methyl-2-oxobutanoate + L-glutamate [RHEA:24813]
  L-isoleucine + 2-oxoglutarate = (S)-3-methyl-2-oxopentanoate + L-glutamate [RHEA:24801]
